Glutathione biosynthesis in Malurus elegans

Class: Sulfur metabolism. Proteins placed by automatic annotation (unreviewed entries).

Sub-pathway: glutathione from L-cysteine and L-glutamate
Step 1 of 2: glutamate--cysteine ligase (EC 6.3.2.2). Genes: Gclc (MALELE_R10570, A0A7K6GPQ1)
  L-cysteine + L-glutamate + ATP = gamma-L-glutamyl-L-cysteine + ADP + phosphate + H(+) [RHEA:13285]
Step 2 of 2: glutathione synthase (EC 6.3.2.3). Genes: Gss (MALELE_R08549, A0A7K6GK50)
  gamma-L-glutamyl-L-cysteine + glycine + ATP = glutathione + ADP + phosphate + H(+) [RHEA:13557]
  gamma-L-glutamyl-(2S)-2-aminobutanoate + glycine + ATP = ophthalmate + ADP + phosphate + H(+) [RHEA:72075]

Not placed at a step:
Other members. Genes: Gclm (MALELE_R07239, A0A7K6GQZ1)
